Pathway: Fatty acid degradation - Neurospora tetrasperma
KEGG pathway nte00071
Organism: Neurospora tetrasperma (Eukaryotes > Fungi > Ascomycetes > Sordariomycetes)
The steps and any description are KEGG's general ones. This genome's genes are matched to them by orthology.
Class: Metabolism > Lipid metabolism

beta-Oxidation (module M00087, partly present)
Step 1: Palmitoyl-CoA => trans-Hexadec-2-enoyl-CoA. Palmitoyl-CoA + FAD <=> trans-Hexadec-2-enoyl-CoA + FADH2 (R01279, EC 1.3.8.7). Catalysed by acyl-CoA dehydrogenase: NEUTE1DRAFT_127677 (NEUTE1DRAFT127677), NEUTE1DRAFT_90322 (NEUTE1DRAFT90322).
Step 2: trans-Hexadec-2-enoyl-CoA <=> (S)-3-Hydroxyhexadecanoyl-CoA. (S)-3-Hydroxyhexadecanoyl-CoA <=> trans-Hexadec-2-enoyl-CoA + H2O (R04738, EC 4.2.1.17). Catalysed by enoyl-CoA hydratase: NEUTE1DRAFT_121907 (NEUTE1DRAFT121907).
Step 3: (S)-3-Hydroxyhexadecanoyl-CoA <=> 3-Oxopalmitoyl-CoA. Reaction R04737. No gene is listed for this step.
Step 4: 3-Oxopalmitoyl-CoA <=> Tetradecanoyl-CoA + Acetyl-CoA. Tetradecanoyl-CoA + Acetyl-CoA <=> CoA + 3-Oxopalmitoyl-CoA (R03991, EC 2.3.1.16). Catalysed by acetyl-CoA acyltransferase 1: NEUTE1DRAFT_68512 (NEUTE1DRAFT68512), NEUTE1DRAFT_77879 (NEUTE1DRAFT77879), NEUTE1DRAFT_87502 (NEUTE1DRAFT87502).
Step 5: Tetradecanoyl-CoA => trans-Tetradec-2-enoyl-CoA. Tetradecanoyl-CoA + FAD <=> trans-Tetradec-2-enoyl-CoA + FADH2 (R03990, EC 1.3.8.7). Catalysed by acyl-CoA dehydrogenase: NEUTE1DRAFT_127677, NEUTE1DRAFT_90322.
Step 6: trans-Tetradec-2-enoyl-CoA <=> (S)-3-Hydroxytetradecanoyl-CoA. (S)-3-Hydroxytetradecanoyl-CoA <=> trans-Tetradec-2-enoyl-CoA + H2O (R04740, EC 4.2.1.17). Catalysed by enoyl-CoA hydratase: NEUTE1DRAFT_121907.
Step 7: (S)-3-Hydroxytetradecanoyl-CoA <=> 3-Oxotetradecanoyl-CoA. Reaction R04739. No gene is listed for this step.
Step 8: 3-Oxotetradecanoyl-CoA <=> Lauroyl-CoA + Acetyl-CoA. Lauroyl-CoA + Acetyl-CoA <=> CoA + 3-Oxotetradecanoyl-CoA (R03858, EC 2.3.1.16). Catalysed by acetyl-CoA acyltransferase 1: NEUTE1DRAFT_68512, NEUTE1DRAFT_77879, NEUTE1DRAFT_87502.
Step 9: Lauroyl-CoA => 2-trans-Dodecenoyl-CoA. Lauroyl-CoA + FAD <=> 2-trans-Dodecenoyl-CoA + FADH2 (R03857, EC 1.3.8.7). Catalysed by acyl-CoA dehydrogenase: NEUTE1DRAFT_127677, NEUTE1DRAFT_90322.
Step 10: 2-trans-Dodecenoyl-CoA <=> (S)-3-Hydroxydodecanoyl-CoA. (S)-3-Hydroxydodecanoyl-CoA <=> 2-trans-Dodecenoyl-CoA + H2O (R04170, EC 4.2.1.17). Catalysed by enoyl-CoA hydratase: NEUTE1DRAFT_121907.
Step 11: (S)-3-Hydroxydodecanoyl-CoA <=> 3-Oxododecanoyl-CoA. Reaction R04741. No gene is listed for this step.
Step 12: 3-Oxododecanoyl-CoA <=> Decanoyl-CoA + Acetyl-CoA. Decanoyl-CoA + Acetyl-CoA <=> CoA + 3-Oxododecanoyl-CoA (R04742, EC 2.3.1.16). Catalysed by acetyl-CoA acyltransferase 1: NEUTE1DRAFT_68512, NEUTE1DRAFT_77879, NEUTE1DRAFT_87502.
Step 13: Decanoyl-CoA => trans-Dec-2-enoyl-CoA. Decanoyl-CoA + FAD <=> trans-Dec-2-enoyl-CoA + FADH2 (R04754, EC 1.3.8.7). Catalysed by acyl-CoA dehydrogenase: NEUTE1DRAFT_127677, NEUTE1DRAFT_90322.
Step 14: trans-Dec-2-enoyl-CoA <=> (S)-Hydroxydecanoyl-CoA. (S)-Hydroxydecanoyl-CoA <=> trans-Dec-2-enoyl-CoA + H2O (R04744, EC 4.2.1.17). Catalysed by enoyl-CoA hydratase: NEUTE1DRAFT_121907.
Step 15: (S)-Hydroxydecanoyl-CoA <=> 3-Oxodecanoyl-CoA. Reaction R04743. No gene is listed for this step.
Step 16: 3-Oxodecanoyl-CoA <=> Octanoyl-CoA + Acetyl-CoA. Octanoyl-CoA + Acetyl-CoA <=> CoA + 3-Oxodecanoyl-CoA (R03778, EC 2.3.1.16). Catalysed by acetyl-CoA acyltransferase 1: NEUTE1DRAFT_68512, NEUTE1DRAFT_77879, NEUTE1DRAFT_87502.
Step 17: Octanoyl-CoA => trans-Oct-2-enoyl-CoA. Octanoyl-CoA + FAD <=> trans-Oct-2-enoyl-CoA + FADH2 (R03777, EC 1.3.8.7). Catalysed by acyl-CoA dehydrogenase: NEUTE1DRAFT_127677, NEUTE1DRAFT_90322.
Step 18: trans-Oct-2-enoyl-CoA <=> (S)-3-Hydroxyoctanoyl-CoA. (S)-3-Hydroxyoctanoyl-CoA <=> trans-Oct-2-enoyl-CoA + H2O (R04746, EC 4.2.1.17). Catalysed by enoyl-CoA hydratase: NEUTE1DRAFT_121907.
Step 19: (S)-3-Hydroxyoctanoyl-CoA <=> 3-Oxooctanoyl-CoA. Reaction R04745. No gene is listed for this step.
Step 20: 3-Oxooctanoyl-CoA <=> Hexanoyl-CoA + Acetyl-CoA. Hexanoyl-CoA + Acetyl-CoA <=> CoA + 3-Oxooctanoyl-CoA (R04747, EC 2.3.1.16). Catalysed by acetyl-CoA acyltransferase 1: NEUTE1DRAFT_68512, NEUTE1DRAFT_77879, NEUTE1DRAFT_87502.
Step 21: Hexanoyl-CoA => trans-Hex-2-enoyl-CoA. Hexanoyl-CoA + FAD <=> trans-Hex-2-enoyl-CoA + FADH2 (R04751, EC 1.3.8.5, 1.3.8.7). Catalysed by acyl-CoA dehydrogenase: NEUTE1DRAFT_127677, NEUTE1DRAFT_90322; short-chain 2-methylacyl-CoA dehydrogenase: NEUTE1DRAFT_145014 (NEUTE1DRAFT145014).
Step 22: trans-Hex-2-enoyl-CoA <=> (S)-Hydroxyhexanoyl-CoA. (S)-Hydroxyhexanoyl-CoA <=> trans-Hex-2-enoyl-CoA + H2O (R04749, EC 4.2.1.17). Catalysed by enoyl-CoA hydratase: NEUTE1DRAFT_121907.
Step 23: (S)-Hydroxyhexanoyl-CoA <=> 3-Oxohexanoyl-CoA. Reaction R04748. No gene is listed for this step.
Step 24: 3-Oxohexanoyl-CoA <=> Butanoyl-CoA + Acetyl-CoA. Acetyl-CoA + Butanoyl-CoA <=> CoA + 3-Oxohexanoyl-CoA (R01177, EC 2.3.1.16, 2.3.1.9). Catalysed by acetyl-CoA C-acetyltransferase: NEUTE1DRAFT_150487 (NEUTE1DRAFT150487), NEUTE1DRAFT_78625 (NEUTE1DRAFT78625); acetyl-CoA acyltransferase 1: NEUTE1DRAFT_68512, NEUTE1DRAFT_77879, NEUTE1DRAFT_87502.
Step 25: Butanoyl-CoA => Crotonoyl-CoA. Butanoyl-CoA + FAD <=> FADH2 + Crotonoyl-CoA (R01175, EC 1.3.8.7). Catalysed by acyl-CoA dehydrogenase: NEUTE1DRAFT_127677, NEUTE1DRAFT_90322; short-chain 2-methylacyl-CoA dehydrogenase: NEUTE1DRAFT_145014.
Step 26: Crotonoyl-CoA <=> (S)-3-Hydroxybutanoyl-CoA. (S)-3-Hydroxybutanoyl-CoA <=> Crotonoyl-CoA + H2O (R03026, EC 4.2.1.17). Catalysed by enoyl-CoA hydratase: NEUTE1DRAFT_121907.
Step 27: (S)-3-Hydroxybutanoyl-CoA <=> Acetoacetyl-CoA. Reaction R01975. No gene is listed for this step.
Step 28: Acetoacetyl-CoA <=> Acetyl-CoA. 2 Acetyl-CoA <=> CoA + Acetoacetyl-CoA (R00238, EC 2.3.1.16, 2.3.1.9). Catalysed by acetyl-CoA C-acetyltransferase: NEUTE1DRAFT_150487, NEUTE1DRAFT_78625; acetyl-CoA acyltransferase 1: NEUTE1DRAFT_68512, NEUTE1DRAFT_77879, NEUTE1DRAFT_87502.

Further reactions
  Hexadecanoic acid <=> Palmitoyl-CoA. ATP + Hexadecanoic acid + CoA <=> AMP + Palmitoyl-CoA + Diphosphate (R01280, EC 6.2.1.3). Catalysed by long-chain-fatty-acid---CoA ligase: NEUTE1DRAFT_124791 (NEUTE1DRAFT124791), NEUTE1DRAFT_65022 (NEUTE1DRAFT65022), NEUTE1DRAFT_79498 (NEUTE1DRAFT79498).
  Glutaryl-CoA => Crotonoyl-CoA. Glutaryl-CoA + FAD <=> FADH2 + Crotonoyl-CoA + CO2 (R02487, EC 1.3.8.6). Catalysed by glutaryl-CoA dehydrogenase: NEUTE1DRAFT_86191 (NEUTE1DRAFT86191).
  cis,cis-3,6-Dodecadienoyl-CoA <=> trans,cis-Lauro-2,6-dienoyl-CoA (R04756, EC 5.3.3.8). Catalysed by Delta3-Delta2-enoyl-CoA isomerase: NEUTE1DRAFT_146476 (NEUTE1DRAFT146476).
  Primary alcohol <=> Aldehyde. Primary alcohol + NAD+ <=> Aldehyde + NADH + H+ (R00623, EC 1.1.1.1). Catalysed by S-(hydroxymethyl)glutathione dehydrogenase / alcohol dehydrogenase: NEUTE1DRAFT_115811 (NEUTE1DRAFT115811); alcohol dehydrogenase, propanol-preferring: NEUTE1DRAFT_52182 (NEUTE1DRAFT52182), NEUTE1DRAFT_95282 (NEUTE1DRAFT95282).
  Aldehyde <=> Fatty acid. Aldehyde + NAD+ + H2O <=> Fatty acid + NADH + H+ (R00631, EC 1.2.1.3). Catalysed by aldehyde dehydrogenase (NAD+): NEUTE1DRAFT_124368 (NEUTE1DRAFT124368), NEUTE1DRAFT_42209 (NEUTE1DRAFT42209), NEUTE1DRAFT_65925 (NEUTE1DRAFT65925).
  Fatty acid => alpha-Hydroxy fatty acid. [Reduced NADPH---hemoprotein reductase] + Fatty acid + Oxygen <=> alpha-Hydroxy fatty acid + [Oxidized NADPH---hemoprotein reductase] + H2O (R04121, EC 1.14.14.1). Catalysed by cytochrome P450 / NADPH-cytochrome P450 reductase: NEUTE1DRAFT_145879 (NEUTE1DRAFT145879).

Modules complete in this genome
  beta-Oxidation, acyl-CoA synthesis (M00086)
